Thiamine metabolism in unclassified Sutterellaceae (metagenomic species pangenome msp_0724)
Subsystem of Gut microbiome atlas model msp_0724, a genome-scale metabolic model of unclassified Sutterellaceae (metagenomic species pangenome msp_0724). It holds 12 reactions.
The model file names no subsystems; reactions are grouped by the subsystem or pathway that their identifiers have in BiGG, VMH, KEGG or MetaCyc, so a group may be only a fragment of its pathway.

1. 1-Deoxy-D-xylulose-5-phosphate pyruvate-lyase (carboxylating), EC 2.2.1.7
   Pyruvate + H+ + Glyceraldehyde3-phosphate -> CO2 + 1-deoxy-D-xylulose5-phosphate  (cytosol)

2. L-cysteine:[ThiI] sulfurtransferase, EC 2.8.1.7
   L-Cysteine + C15811 <-> L-Alanine + C15812  (cytosol)

3. Thiamin diphosphate phosphohydrolase, EC 3.6.1.15
   H2O + TPP -> Phosphate + H+ + Thiamine phosphate  (cytosol)

4. ATP:thiamin-phosphate phosphotransferase, EC 2.7.4.16
   ATP + Thiamine phosphate <-> ADP + TPP  (cytosol)

5. ATP:thiamin pyrophosphotransferase, EC 2.7.4.15, 2.7.6.2
   ATP + TPP <-> ADP + Thiamin triphosphate  (cytosol)

6. thiamin phosphatase, extracellular, EC 3.1.3.-, 3.1.3.2
   H2O + Thiamine phosphate -> Phosphate + H+ + Thiamin  (cytosol)

7. ATP:thiamin pyrophosphotransferase, EC 2.7.6.2
   ATP + Thiamin -> AMP + TPP  (cytosol)

8. Thiamin hydrolase, EC 3.5.99.2
   H2O + Thiamin -> H+ + Toxopyrimidine + 4-Methyl-5--2-hydroxyethyl-thiazole  (cytosol)

9. ATP:4-amino-5-hydroxymethyl-2-methylpyrimidine 5-phosphotransferase, EC 2.7.1.49
   ATP + Toxopyrimidine -> ADP + 4-Amino-5-phosphomethyl-2-methylpyrimidine  (cytosol)

10. ATP:4-amino-2-methyl-5-phosphomethylpyrimidine phosphotransferase, EC 2.7.4.7
   ATP + 4-Amino-5-phosphomethyl-2-methylpyrimidine <-> ADP + 4-Amino-2-methyl-5-diphosphomethylpyrimidine  (cytosol)

11. 2-Methyl-4-amino-5-hydroxymethylpyrimidine-diphosphate:4-methyl-5-, EC 2.5.1.3
   H+ + 4-Methyl-5--2-phosphoethyl-thiazole + 4-Amino-2-methyl-5-diphosphomethylpyrimidine <-> PPi + Thiamine phosphate  (cytosol)

12. ATP:4-methyl-5-(2-hydroxyethyl)-thiazole 2-phosphotransferase, EC 2.7.1.50
   ATP + 4-Methyl-5--2-hydroxyethyl-thiazole -> ADP + 4-Methyl-5--2-phosphoethyl-thiazole  (cytosol)